D-alanine biosynthesis in Cerasicoccus arenae

Class: Amino-acid biosynthesis. Proteins placed by automatic annotation (unreviewed entries).

Sub-pathway: D-alanine from L-alanine
Step 1 of 1: alanine racemase (EC 5.1.1.1). Genes: GCM10007047_10080 (A0A8J3DGH4)
  L-alanine = D-alanine [RHEA:20249]
